Trehalose biosynthesis in Corallococcus llansteffanensis

Class: Glycan biosynthesis. Proteins placed by automatic annotation (unreviewed entries).

Other members. Genes: treZ (D7V93_12470, A0A3A8PYK4)
